MapMan bin: RNA processing > RNA surveillance > mRNA deadenylation-dependent decay > mRNA decapping complex > regulatory component DCP1
Species: Prasinoderma coloniale
Database: MapMan bin assignment (PLAZA 5.0)
Identifier: 16.4.2.2.1
Parent bin: RNA processing > RNA surveillance > mRNA deadenylation-dependent decay > mRNA decapping complex

Genes assigned to this bin (1):
- PRCOL_00002540
